Isopentenyl diphosphate biosynthesis via DXP pathway in Bifidobacterium stellenboschense

Class: Isoprenoid biosynthesis. Proteins placed by automatic annotation (unreviewed entries).

Sub-pathway: isopentenyl diphosphate from 1-deoxy-D-xylulose 5-phosphate
Step 1 of 6: 1-deoxy-D-xylulose-5-phosphate reductoisomerase (EC 1.1.1.267). Genes: dxr (BSTEL_2060, A0A087DFZ9)
  2-C-methyl-D-erythritol 4-phosphate + NADP(+) = 1-deoxy-D-xylulose 5-phosphate + NADPH + H(+) [RHEA:13717]
Step 2 of 6: 2-C-methyl-D-erythritol 4-phosphate cytidylyltransferase (EC 2.7.7.60). Genes: ispD (BSTEL_0034, A0A087DP64)
  2-C-methyl-D-erythritol 4-phosphate + CTP + H(+) = 4-CDP-2-C-methyl-D-erythritol + diphosphate [RHEA:13429]
Step 3 of 6: 4-(cytidine 5'-diphospho)-2-C-methyl-D-erythritol kinase (EC 2.7.1.148). Genes: ispE (BSTEL_1020, A0A087E0Y3)
  4-CDP-2-C-methyl-D-erythritol + ATP = 4-CDP-2-C-methyl-D-erythritol 2-phosphate + ADP + H(+) [RHEA:18437]
Step 4 of 6: 2-C-methyl-D-erythritol 2,4-cyclodiphosphate synthase (EC 4.6.1.12). Genes: ispF (BSTEL_0418, A0A087DZQ5)
  4-CDP-2-C-methyl-D-erythritol 2-phosphate = 2-C-methyl-D-erythritol 2,4-cyclic diphosphate + CMP [RHEA:23864]
Step 5 of 6: (E)-4-hydroxy-3-methylbut-2-enyl-diphosphate synthase (flavodoxin) (EC 1.17.7.3). Genes: ispG (BSTEL_2061, A0A087DG00)
  (2E)-4-hydroxy-3-methylbut-2-enyl diphosphate + oxidized [flavodoxin] + H2O + 2 H(+) = 2-C-methyl-D-erythritol 2,4-cyclic diphosphate + reduced [flavodoxin] [RHEA:43604]
Step 6 of 6: 4-hydroxy-3-methylbut-2-enyl diphosphate reductase (EC 1.17.7.4). Genes: ispH (BSTEL_0589, A0A087DQH8)
  dimethylallyl diphosphate + 2 oxidized [2Fe-2S]-[ferredoxin] + H2O = (2E)-4-hydroxy-3-methylbut-2-enyl diphosphate + 2 reduced [2Fe-2S]-[ferredoxin] + 2 H(+) [RHEA:24825]
  isopentenyl diphosphate + 2 oxidized [2Fe-2S]-[ferredoxin] + H2O = (2E)-4-hydroxy-3-methylbut-2-enyl diphosphate + 2 reduced [2Fe-2S]-[ferredoxin] + 2 H(+) [RHEA:24488]
